Organism: Asparagus officinalis
Source: MapMan bin assignment (PLAZA 5.0)

Subgroup 1 (3):
evm.TU.AsparagusV1_01.1027.V1.1, evm.TU.AsparagusV1_07.3683.V1.1, evm.TU.AsparagusV1_Unassigned.333.V1.1

Subgroup 2 (1):
evm.TU.AsparagusV1_03.1523.V1.1

Subgroup 3 (5):
evm.TU.AsparagusV1_03.393.V1.1, evm.TU.AsparagusV1_03.1907.V1.1, evm.TU.AsparagusV1_04.2038.V1.1, evm.TU.AsparagusV1_10.1478.V1.1, evm.TU.AsparagusV1_05.3493.V1.1

MapMan bin: Lipid metabolism > lipid degradation > phospholipase activities > phospholipase A2 activities
Identifier: 5.7.2.2
Parent bin: Lipid metabolism > lipid degradation > phospholipase activities
Child terms with annotated genes: Lipid metabolism > lipid degradation > phospholipase activities > phospholipase A2 activities > phospholipase A2 (sPLA2) (3); Lipid metabolism > lipid degradation > phospholipase activities > phospholipase A2 activities > phospholipase A2 (pPLA2-I) (1); Lipid metabolism > lipid degradation > phospholipase activities > phospholipase A2 activities > phospholipase A2 (pPLA2-II) (5)
